Phospholipid metabolism in Calorimonas adulescens

Class: Lipid metabolism. Proteins placed by automatic annotation (unreviewed entries).

Member: phosphate acyltransferase (EC 2.3.1.274). Genes: plsX (FWJ32_00445, A0A5D8QGN9)
  a fatty acyl-[ACP] + phosphate = an acyl phosphate + holo-[ACP] [RHEA:42292]
